Organism: Tenacibaculum aiptasiae. Proteins placed by automatic annotation (unreviewed entries).

Sub-pathway: L-homocysteine from O-succinyl-L-homoserine
Step 1 of 1. Genes: metZ (F7018_10750, A0A7J5AIJ8)
  O-succinyl-L-homoserine + hydrogen sulfide = L-homocysteine + succinate [RHEA:27826]

Sub-pathway: L-homoserine from L-aspartate
Step 1 of 3: aspartate kinase (EC 2.7.2.4). Genes: F7018_00220 (A0A7J5ARR6)
  L-aspartate + ATP = 4-phospho-L-aspartate + ADP [RHEA:23776]
Step 1 of 3: aspartate kinase (EC 2.7.2.4); homoserine dehydrogenase (EC 1.1.1.3). Genes: thrA (F7018_10755, A0A7J5AIF7), thrA (F7018_08270, A0A7J5AM53)
  L-aspartate + ATP = 4-phospho-L-aspartate + ADP [RHEA:23776]
  L-homoserine + NAD(+) = L-aspartate 4-semialdehyde + NADH + H(+) [RHEA:15757]
  L-homoserine + NADP(+) = L-aspartate 4-semialdehyde + NADPH + H(+) [RHEA:15761]
Step 2 of 3: aspartate-semialdehyde dehydrogenase (EC 1.2.1.11). Genes: asd (F7018_01530, A0A7J5ASG8)
  L-aspartate 4-semialdehyde + phosphate + NADP(+) = 4-phospho-L-aspartate + NADPH + H(+) [RHEA:24284]

Sub-pathway: L-methionine from L-homocysteine (MetH route)
Step 1 of 1: methionine synthase (EC 2.1.1.13). Genes: metH (F7018_10670, A0A7J5AIF4)
  (6S)-5-methyl-5,6,7,8-tetrahydrofolate + L-homocysteine = (6S)-5,6,7,8-tetrahydrofolate + L-methionine [RHEA:11172]

Pathway: L-methionine biosynthesis via de novo pathway (amino-acid biosynthesis) in Tenacibaculum aiptasiae.
